Pathway: Alanine, aspartate and glutamate metabolism - Cellulosilyticum lentocellum
KEGG pathway cle00250
Organism: Cellulosilyticum lentocellum (Prokaryotes > Bacteria > Clostridia > Cellulosilyticum)
Genes are placed on KEGG's reference pathway by orthology. The organism may not use every step.
Class: Metabolism > Amino acid metabolism

Reactions
- L-Glutamate <=> Ammonia + 2-Oxoglutarate. L-Glutamate + NADP+ + H2O <=> 2-Oxoglutarate + Ammonia + NADPH + H+ (R00248, EC 1.4.1.13, 1.4.1.4). Catalysed by glutamate dehydrogenase (NADP+): Clole_2181; glutamate synthase (NADPH) large chain: Clole_4244; glutamate synthase (NADPH) small chain: Clole_0612, Clole_4243, Clole_0136.
- L-Glutamine + 2-Oxoglutarate => L-Glutamate. 2 L-Glutamate + NADP+ <=> L-Glutamine + 2-Oxoglutarate + NADPH + H+ (R00114, EC 1.4.1.13). Catalysed by glutamate synthase (NADPH) large chain: Clole_4244; glutamate synthase (NADPH) small chain: Clole_0612, Clole_4243, Clole_0136.
- L-Glutamate => L-Glutamine. ATP + L-Glutamate + Ammonia <=> ADP + Orthophosphate + L-Glutamine (R00253, EC 6.3.1.2). Catalysed by glutamine synthetase: Clole_2194, Clole_4238, Clole_4245.
- L-Glutamine => Ammonia + L-Glutamate. L-Glutamine + H2O <=> L-Glutamate + Ammonia (R00256, EC 6.3.5.5). Catalysed by carbamoyl-phosphate synthase large subunit: Clole_1815, Clole_0264; carbamoyl-phosphate synthase small subunit: Clole_1814.
- L-Glutamine => Carbamoyl phosphate. 2 ATP + L-Glutamine + HCO3- + H2O <=> 2 ADP + Orthophosphate + L-Glutamate + Carbamoyl phosphate (R00575, EC 6.3.5.5). Catalysed by carbamoyl-phosphate synthase large subunit: Clole_1815, Clole_0264; carbamoyl-phosphate synthase small subunit: Clole_1814.
- L-Glutamine => D-Glucosamine 6-phosphate. L-Glutamine + D-Fructose 6-phosphate <=> L-Glutamate + D-Glucosamine 6-phosphate (R00768, EC 2.6.1.16). Catalysed by glutamine---fructose-6-phosphate transaminase (isomerizing): Clole_2038.
- L-Glutamine => 5-Phosphoribosylamine. 5-Phosphoribosylamine + Diphosphate + L-Glutamate <=> L-Glutamine + 5-Phospho-alpha-D-ribose 1-diphosphate + H2O (R01072, EC 2.4.2.14). Catalysed by amidophosphoribosyltransferase: Clole_1468, Clole_1571.
- L-Alanine => Pyruvate. L-Alanine + Glyoxylate <=> Pyruvate + Glycine (R00369, EC 2.6.1.44). Catalysed by alanine-glyoxylate transaminase / (R)-3-amino-2-methylpropionate-pyruvate transaminase: Clole_2508.
- L-Aspartate <=> Oxaloacetate. L-Aspartate + 2-Oxoglutarate <=> Oxaloacetate + L-Glutamate (R00355, EC 2.6.1.1). Catalysed by aspartate aminotransferase: Clole_3433.
- L-Aspartate => Oxaloacetate. L-Aspartate + H2O + Oxygen <=> Oxaloacetate + Ammonia + Hydrogen peroxide (R00357, EC 1.4.3.16). Catalysed by L-aspartate oxidase: Clole_1592.
- L-Aspartate => L-Alanine. L-Aspartate <=> L-Alanine + CO2 (R00397, EC 4.1.1.12). Catalysed by aspartate 4-decarboxylase: Clole_2227.
- L-Aspartate => L-Asparagine. ATP + L-Aspartate + Ammonia <=> AMP + Diphosphate + L-Asparagine (R00483, EC 6.3.1.1). Catalysed by aspartate--ammonia ligase: Clole_1688.
- L-Asparagine => L-Aspartate. L-Asparagine + H2O <=> L-Aspartate + Ammonia (R00485, EC 3.5.1.1). Catalysed by L-asparaginase: Clole_2480.
- L-Aspartate <=> L-Asparagine. ATP + L-Aspartate + L-Glutamine + H2O <=> AMP + Diphosphate + L-Asparagine + L-Glutamate (R00578, EC 6.3.5.4). Catalysed by asparagine synthase (glutamine-hydrolysing): Clole_3703, Clole_1047.
- L-Aspartate => N6-(1,2-Dicarboxyethyl)-AMP. GTP + IMP + L-Aspartate <=> GDP + Orthophosphate + N6-(1,2-Dicarboxyethyl)-AMP (R01135, EC 6.3.4.4). Catalysed by adenylosuccinate synthase: Clole_1086.
- N6-(1,2-Dicarboxyethyl)-AMP => Fumarate. N6-(1,2-Dicarboxyethyl)-AMP <=> Fumarate + AMP (R01083, EC 4.3.2.2). Catalysed by adenylosuccinate lyase: Clole_2465.
- L-Aspartate => N-Carbamoyl-L-aspartate. Carbamoyl phosphate + L-Aspartate <=> Orthophosphate + N-Carbamoyl-L-aspartate (R01397, EC 2.1.3.2). Catalysed by aspartate carbamoyltransferase catalytic subunit: Clole_1811.
- L-Aspartate => N-(L-Arginino)succinate. ATP + L-Citrulline + L-Aspartate <=> AMP + Diphosphate + N-(L-Arginino)succinate (R01954, EC 6.3.4.5). Catalysed by argininosuccinate synthase: Clole_2472.
- N-(L-Arginino)succinate => Fumarate. N-(L-Arginino)succinate <=> Fumarate + L-Arginine (R01086, EC 4.3.2.1). Catalysed by argininosuccinate lyase: Clole_2473.
